L-lysine biosynthesis via DAP pathway in Actinotignum schaalii FB123-CNA-2

Class: Amino-acid biosynthesis. Proteins placed by automatic annotation (unreviewed entries).

Sub-pathway: (S)-tetrahydrodipicolinate from L-aspartate
Step 1 of 4: aspartate kinase (EC 2.7.2.4). Genes: HMPREF9237_01773 (S2W0D1)
  L-aspartate + ATP = 4-phospho-L-aspartate + ADP [RHEA:23776]
Step 2 of 4: aspartate-semialdehyde dehydrogenase (EC 1.2.1.11). Genes: asd (HMPREF9237_01774, S2VEY8)
  L-aspartate 4-semialdehyde + phosphate + NADP(+) = 4-phospho-L-aspartate + NADPH + H(+) [RHEA:24284]
Step 3 of 4: 4-hydroxy-tetrahydrodipicolinate synthase (EC 4.3.3.7). Genes: dapA (HMPREF9237_00890, S2VJJ9), HMPREF9237_00479 (S2VKC8)
  L-aspartate 4-semialdehyde + pyruvate = (2S,4S)-4-hydroxy-2,3,4,5-tetrahydrodipicolinate + H2O + H(+) [RHEA:34171]
Step 4 of 4: 4-hydroxy-tetrahydrodipicolinate reductase (EC 1.17.1.8). Genes: dapB (HMPREF9237_00889, S2VLM0)
  (S)-2,3,4,5-tetrahydrodipicolinate + NAD(+) + H2O = (2S,4S)-4-hydroxy-2,3,4,5-tetrahydrodipicolinate + NADH + H(+) [RHEA:35323]
  (S)-2,3,4,5-tetrahydrodipicolinate + NADP(+) + H2O = (2S,4S)-4-hydroxy-2,3,4,5-tetrahydrodipicolinate + NADPH + H(+) [RHEA:35331]

Sub-pathway: DL-2,6-diaminopimelate from (S)-tetrahydrodipicolinate
Step 1 of 1: diaminopimelate dehydrogenase (EC 1.4.1.16). Genes: HMPREF9237_00353 (S2VP59)
  meso-2,6-diaminopimelate + NADP(+) + H2O = (S)-2-amino-6-oxoheptanedioate + NH4(+) + NADPH + H(+) [RHEA:13561]

Sub-pathway: L-lysine from DL-2,6-diaminopimelate
Step 1 of 1: diaminopimelate decarboxylase (EC 4.1.1.20). Genes: lysA (HMPREF9237_00094, S2VM61)
  meso-2,6-diaminopimelate + H(+) = L-lysine + CO2 [RHEA:15101]
